Urea degradation in Gordonia insulae

Class: Nitrogen metabolism. Proteins placed by automatic annotation (unreviewed entries).

Sub-pathway: CO(2) and NH(3) from urea (urease route)
Step 1 of 1: urease (EC 3.5.1.5). Genes: ureC (D7316_01237, A0A3G8JHN3), ureA (D7316_01239, A0A3G8JI12), ureB1 (D7316_01238, A0A3G8JJE2)
  urea + 2 H2O + H(+) = hydrogencarbonate + 2 NH4(+) [RHEA:20557]
